A KEGG organism pathway
Organism: Frederiksenia canicola (Prokaryotes > Bacteria > other Gammaproteobacteria > Frederiksenia)
The steps and any description are KEGG's general ones. This genome's genes are matched to them by orthology.

Reactions:
  5-Oxoproline => L-Glutamate. ATP + 5-Oxoproline + 2 H2O <=> ADP + Orthophosphate + L-Glutamate (R00251, EC 3.5.2.9). Catalysed by 5-oxoprolinase (ATP-hydrolysing) subunit A: A4G17_00805; 5-oxoprolinase (ATP-hydrolysing) subunit B: A4G17_00795; 5-oxoprolinase (ATP-hydrolysing) subunit C: A4G17_00800.
  NADPH + Glutathione disulfide => NADP+ + Glutathione. 2 Glutathione + NADP+ <=> Glutathione disulfide + NADPH + H+ (R00115, EC 1.8.1.7). Catalysed by glutathione reductase (NADPH): A4G17_05365.
  Cys-Gly => Glycine + L-Cysteine. Cys-Gly + H2O <=> L-Cysteine + Glycine (R00899, EC 3.4.11.1, 3.4.11.2, 3.4.11.23, 3.4.13.-). Catalysed by leucyl aminopeptidase: A4G17_09740; aminopeptidase N: A4G17_04095; dipeptidase D: A4G17_09160; PepB aminopeptidase: A4G17_09895.
  RX + Glutathione => R-S-Glutathione. RX + Glutathione <=> Halide + R-S-Glutathione (R03522, EC 2.5.1.18). Catalysed by glutathione S-transferase: A4G17_00545, A4G17_01755, A4G17_01820.
  R-S-Cysteinylglycine => S-Substituted L-cysteine + Glycine. R-S-Cysteinylglycine + H2O <=> S-Substituted L-cysteine + Glycine (R04951, EC 3.4.11.1, 3.4.11.2, 3.4.11.23, 3.4.13.-). Catalysed by leucyl aminopeptidase: A4G17_09740; aminopeptidase N: A4G17_04095; dipeptidase D: A4G17_09160; PepB aminopeptidase: A4G17_09895.
  Glutathione => Glutathione disulfide. 2 Glutathione + ROOH <=> Glutathione disulfide + H2O + ROH (R12578, EC 1.11.1.27). Catalysed by glutathione-dependent peroxiredoxin: A4G17_06430.
  NADP+ => NADPH. Isocitrate + NADP+ <=> 2-Oxoglutarate + CO2 + NADPH + H+ (R00267, EC 1.1.1.42). Catalysed by isocitrate dehydrogenase: A4G17_07470.
  NADP+ => NADPH. 6-Phospho-D-gluconate + NADP+ <=> D-Ribulose 5-phosphate + CO2 + NADPH + H+ (R01528, EC 1.1.1.44). Catalysed by 6-phosphogluconate dehydrogenase: A4G17_05210.
  NADP+ => NADPH. beta-D-Glucose 6-phosphate + NADP+ <=> D-Glucono-1,5-lactone 6-phosphate + NADPH + H+ (R02736, EC 1.1.1.363, 1.1.1.49). Catalysed by glucose-6-phosphate 1-dehydrogenase: A4G17_05195.

The pathway described above: Glutathione metabolism - Frederiksenia canicola
KEGG pathway fcl00480
Class: Metabolism > Metabolism of other amino acids
